MapMan bin: Multi-process regulation > Programmed Cell Death (PCD) system > vacuole-mediated cell death > cysteine proteinase (VPE)
Species: Selaginella moellendorffii
Database: MapMan bin assignment (PLAZA 5.0)
Identifier: 27.2.4.1
Parent bin: Multi-process regulation > Programmed Cell Death (PCD) system > vacuole-mediated cell death

Genes assigned to this bin (2):
- SMO334G0013
- SMO367G1233
